Regulon: AHYPO_015621 targets (part 3 of 3)
Species: Amaranthus hypochondriacus
Database: PlantRegMap
Method: promoter scan with the factor's binding motif, no further support

Genes with the motif in their promoter, continued:
AHYPO_015243 AHYPO_015244 AHYPO_015247 AHYPO_015254 AHYPO_015257 AHYPO_015258 AHYPO_015259 AHYPO_015264 AHYPO_015275 AHYPO_015282 AHYPO_015284 AHYPO_015292 AHYPO_015294 AHYPO_015297 AHYPO_015305 AHYPO_015306 AHYPO_015321 AHYPO_015327 AHYPO_015334 AHYPO_015335 AHYPO_015336 AHYPO_015350 AHYPO_015351 AHYPO_015352 AHYPO_015356
AHYPO_015358 AHYPO_015359 AHYPO_015360 AHYPO_015361 AHYPO_015367 AHYPO_015369 AHYPO_015374 AHYPO_015375 AHYPO_015378 AHYPO_015380 AHYPO_015381 AHYPO_015382 AHYPO_015385 AHYPO_015387 AHYPO_015407 AHYPO_015408 AHYPO_015415 AHYPO_015419 AHYPO_015422 AHYPO_015424 AHYPO_015429 AHYPO_015432 AHYPO_015440 AHYPO_015441 AHYPO_015442
AHYPO_015447 AHYPO_015450 AHYPO_015451 AHYPO_015452 AHYPO_015460 AHYPO_015465 AHYPO_015467 AHYPO_015470 AHYPO_015473 AHYPO_015475 AHYPO_015479 AHYPO_015480 AHYPO_015485 AHYPO_015489 AHYPO_015491 AHYPO_015493 AHYPO_015497 AHYPO_015499 AHYPO_015504 AHYPO_015506 AHYPO_015517 AHYPO_015524 AHYPO_015525 AHYPO_015528 AHYPO_015532
AHYPO_015534 AHYPO_015540 AHYPO_015542 AHYPO_015546 AHYPO_015547 AHYPO_015557 AHYPO_015562 AHYPO_015575 AHYPO_015578 AHYPO_015586 AHYPO_015587 AHYPO_015600 AHYPO_015614 AHYPO_015620 AHYPO_015624 AHYPO_015625 AHYPO_015631 AHYPO_015632 AHYPO_015633 AHYPO_015636 AHYPO_015639 AHYPO_015641 AHYPO_015642 AHYPO_015644 AHYPO_015647
AHYPO_015652 AHYPO_015657 AHYPO_015658 AHYPO_015663 AHYPO_015664 AHYPO_015676 AHYPO_015679 AHYPO_015683 AHYPO_015691 AHYPO_015692 AHYPO_015696 AHYPO_015701 AHYPO_015706 AHYPO_015711 AHYPO_015718 AHYPO_015728 AHYPO_015749 AHYPO_015751 AHYPO_015754 AHYPO_015755 AHYPO_015756 AHYPO_015774 AHYPO_015776 AHYPO_015777 AHYPO_015779
AHYPO_015784 AHYPO_015785 AHYPO_015786 AHYPO_015793 AHYPO_015794 AHYPO_015801 AHYPO_015805 AHYPO_015813 AHYPO_015825 AHYPO_015833 AHYPO_015841 AHYPO_015843 AHYPO_015853 AHYPO_015857 AHYPO_015866 AHYPO_015873 AHYPO_015876 AHYPO_015879 AHYPO_015885 AHYPO_015890 AHYPO_015895 AHYPO_015902 AHYPO_015906 AHYPO_015919 AHYPO_015922
AHYPO_015927 AHYPO_015930 AHYPO_015932 AHYPO_015933 AHYPO_015940 AHYPO_015941 AHYPO_015942 AHYPO_015949 AHYPO_015953 AHYPO_015956 AHYPO_015965 AHYPO_015968 AHYPO_015972 AHYPO_015974 AHYPO_015975 AHYPO_015981 AHYPO_015986 AHYPO_015988 AHYPO_015995 AHYPO_015996 AHYPO_015997 AHYPO_015998 AHYPO_016006 AHYPO_016007 AHYPO_016014
AHYPO_016022 AHYPO_016027 AHYPO_016029 AHYPO_016032 AHYPO_016046 AHYPO_016047 AHYPO_016051 AHYPO_016055 AHYPO_016063 AHYPO_016068 AHYPO_016072 AHYPO_016076 AHYPO_016078 AHYPO_016079 AHYPO_016092 AHYPO_016102 AHYPO_016113 AHYPO_016117 AHYPO_016119 AHYPO_016121 AHYPO_016126 AHYPO_016137 AHYPO_016139 AHYPO_016141 AHYPO_016151
AHYPO_016159 AHYPO_016160 AHYPO_016161 AHYPO_016163 AHYPO_016169 AHYPO_016171 AHYPO_016173 AHYPO_016176 AHYPO_016177 AHYPO_016181 AHYPO_016188 AHYPO_016192 AHYPO_016196 AHYPO_016205 AHYPO_016206 AHYPO_016211 AHYPO_016213 AHYPO_016215 AHYPO_016216 AHYPO_016217 AHYPO_016224 AHYPO_016226 AHYPO_016228 AHYPO_016229 AHYPO_016236
AHYPO_016237 AHYPO_016241 AHYPO_016242 AHYPO_016249 AHYPO_016251 AHYPO_016257 AHYPO_016266 AHYPO_016267 AHYPO_016294 AHYPO_016296 AHYPO_016313 AHYPO_016316 AHYPO_016317 AHYPO_016326 AHYPO_016327 AHYPO_016332 AHYPO_016339 AHYPO_016341 AHYPO_016351 AHYPO_016352 AHYPO_016354 AHYPO_016369 AHYPO_016372 AHYPO_016377 AHYPO_016381
AHYPO_016383 AHYPO_016392 AHYPO_016393 AHYPO_016394 AHYPO_016396 AHYPO_016408 AHYPO_016411 AHYPO_016432 AHYPO_016439 AHYPO_016440 AHYPO_016444 AHYPO_016446 AHYPO_016455 AHYPO_016456 AHYPO_016457 AHYPO_016466 AHYPO_016477 AHYPO_016479 AHYPO_016480 AHYPO_016485 AHYPO_016486 AHYPO_016487 AHYPO_016500 AHYPO_016502 AHYPO_016504
AHYPO_016505 AHYPO_016511 AHYPO_016513 AHYPO_016516 AHYPO_016518 AHYPO_016521 AHYPO_016528 AHYPO_016536 AHYPO_016537 AHYPO_016547 AHYPO_016549 AHYPO_016552 AHYPO_016559 AHYPO_016564 AHYPO_016577 AHYPO_016593 AHYPO_016598 AHYPO_016602 AHYPO_016609 AHYPO_016612 AHYPO_016624 AHYPO_016625 AHYPO_016629 AHYPO_016632 AHYPO_016642
AHYPO_016643 AHYPO_016644 AHYPO_016647 AHYPO_016653 AHYPO_016655 AHYPO_016663 AHYPO_016667 AHYPO_016672 AHYPO_016673 AHYPO_016676 AHYPO_016685 AHYPO_016686 AHYPO_016691 AHYPO_016700 AHYPO_016702 AHYPO_016709 AHYPO_016710 AHYPO_016720 AHYPO_016723 AHYPO_016731 AHYPO_016734 AHYPO_016736 AHYPO_016737 AHYPO_016740 AHYPO_016749
AHYPO_016766 AHYPO_016768 AHYPO_016770 AHYPO_016771 AHYPO_016787 AHYPO_016789 AHYPO_016790 AHYPO_016796 AHYPO_016797 AHYPO_016798 AHYPO_016806 AHYPO_016807 AHYPO_016812 AHYPO_016822 AHYPO_016823 AHYPO_016824 AHYPO_016829 AHYPO_016834 AHYPO_016839 AHYPO_016846 AHYPO_016850 AHYPO_016851 AHYPO_016852 AHYPO_016865 AHYPO_016867
AHYPO_016873 AHYPO_016876 AHYPO_016880 AHYPO_016890 AHYPO_016891 AHYPO_016893 AHYPO_016897 AHYPO_016902 AHYPO_016907 AHYPO_016911 AHYPO_016913 AHYPO_016914 AHYPO_016924 AHYPO_016926 AHYPO_016934 AHYPO_016939 AHYPO_016941 AHYPO_016944 AHYPO_016949 AHYPO_016951 AHYPO_016956 AHYPO_016963 AHYPO_016965 AHYPO_016969 AHYPO_016980
AHYPO_016981 AHYPO_016983 AHYPO_016987 AHYPO_016989 AHYPO_016993 AHYPO_016995 AHYPO_016999 AHYPO_017005 AHYPO_017006 AHYPO_017008 AHYPO_017016 AHYPO_017033 AHYPO_017040 AHYPO_017044 AHYPO_017046 AHYPO_017049 AHYPO_017052 AHYPO_017054 AHYPO_017055 AHYPO_017056 AHYPO_017060 AHYPO_017062 AHYPO_017065 AHYPO_017066 AHYPO_017071
AHYPO_017077 AHYPO_017088 AHYPO_017091 AHYPO_017096 AHYPO_017098 AHYPO_017125 AHYPO_017133 AHYPO_017142 AHYPO_017149 AHYPO_017152 AHYPO_017153 AHYPO_017167 AHYPO_017168 AHYPO_017170 AHYPO_017171 AHYPO_017174 AHYPO_017184 AHYPO_017186 AHYPO_017187 AHYPO_017189 AHYPO_017191 AHYPO_017194 AHYPO_017202 AHYPO_017219 AHYPO_017224
AHYPO_017228 AHYPO_017232 AHYPO_017233 AHYPO_017234 AHYPO_017236 AHYPO_017242 AHYPO_017246 AHYPO_017253 AHYPO_017259 AHYPO_017271 AHYPO_017273 AHYPO_017275 AHYPO_017287 AHYPO_017289 AHYPO_017301 AHYPO_017306 AHYPO_017309 AHYPO_017319 AHYPO_017327 AHYPO_017328 AHYPO_017329 AHYPO_017333 AHYPO_017338 AHYPO_017340 AHYPO_017345
AHYPO_017348 AHYPO_017350 AHYPO_017351 AHYPO_017354 AHYPO_017355 AHYPO_017358 AHYPO_017359 AHYPO_017361 AHYPO_017364 AHYPO_017365 AHYPO_017374 AHYPO_017377 AHYPO_017390 AHYPO_017403 AHYPO_017405 AHYPO_017409 AHYPO_017412 AHYPO_017421 AHYPO_017426 AHYPO_017430 AHYPO_017431 AHYPO_017434 AHYPO_017449 AHYPO_017451 AHYPO_017456
AHYPO_017457 AHYPO_017460 AHYPO_017462 AHYPO_017472 AHYPO_017475 AHYPO_017476 AHYPO_017477 AHYPO_017478 AHYPO_017479 AHYPO_017483 AHYPO_017491 AHYPO_017492 AHYPO_017495 AHYPO_017500 AHYPO_017507 AHYPO_017516 AHYPO_017532 AHYPO_017533 AHYPO_017535 AHYPO_017537 AHYPO_017540 AHYPO_017543 AHYPO_017555 AHYPO_017559 AHYPO_017573
AHYPO_017574 AHYPO_017576 AHYPO_017578 AHYPO_017586 AHYPO_017592 AHYPO_017598 AHYPO_017601 AHYPO_017603 AHYPO_017607 AHYPO_017618 AHYPO_017619 AHYPO_017626 AHYPO_017627 AHYPO_017628 AHYPO_017635 AHYPO_017636 AHYPO_017637 AHYPO_017654 AHYPO_017658 AHYPO_017664 AHYPO_017666 AHYPO_017667 AHYPO_017682 AHYPO_017688 AHYPO_017697
AHYPO_017704 AHYPO_017706 AHYPO_017714 AHYPO_017716 AHYPO_017729 AHYPO_017739 AHYPO_017747 AHYPO_017748 AHYPO_017750 AHYPO_017751 AHYPO_017755 AHYPO_017759 AHYPO_017772 AHYPO_017773 AHYPO_017784 AHYPO_017797 AHYPO_017798 AHYPO_017801 AHYPO_017802 AHYPO_017821 AHYPO_017849 AHYPO_017850 AHYPO_017858 AHYPO_017863 AHYPO_017864
AHYPO_017867 AHYPO_017869 AHYPO_017873 AHYPO_017876 AHYPO_017879 AHYPO_017882 AHYPO_017884 AHYPO_017887 AHYPO_017891 AHYPO_017892 AHYPO_017906 AHYPO_017909 AHYPO_017912 AHYPO_017924 AHYPO_017926 AHYPO_017931 AHYPO_017932 AHYPO_017933 AHYPO_017936 AHYPO_017937 AHYPO_017941 AHYPO_017949 AHYPO_017954 AHYPO_017963 AHYPO_017966
AHYPO_017976 AHYPO_017977 AHYPO_017979 AHYPO_017983 AHYPO_017990 AHYPO_017997 AHYPO_018001 AHYPO_018002 AHYPO_018013 AHYPO_018019 AHYPO_018034 AHYPO_018039 AHYPO_018041 AHYPO_018053 AHYPO_018060 AHYPO_018065 AHYPO_018070 AHYPO_018072 AHYPO_018075 AHYPO_018076 AHYPO_018084 AHYPO_018089 AHYPO_018090 AHYPO_018092 AHYPO_018100
AHYPO_018101 AHYPO_018105 AHYPO_018110 AHYPO_018121 AHYPO_018123 AHYPO_018132 AHYPO_018136 AHYPO_018139 AHYPO_018141 AHYPO_018152 AHYPO_018153 AHYPO_018155 AHYPO_018156 AHYPO_018158 AHYPO_018160 AHYPO_018167 AHYPO_018172 AHYPO_018179 AHYPO_018182 AHYPO_018186 AHYPO_018195 AHYPO_018196 AHYPO_018199 AHYPO_018200 AHYPO_018201
AHYPO_018202 AHYPO_018209 AHYPO_018218 AHYPO_018221 AHYPO_018227 AHYPO_018230 AHYPO_018231 AHYPO_018234 AHYPO_018235 AHYPO_018238 AHYPO_018239 AHYPO_018241 AHYPO_018244 AHYPO_018247 AHYPO_018248 AHYPO_018249 AHYPO_018253 AHYPO_018259 AHYPO_018260 AHYPO_018261 AHYPO_018262 AHYPO_018263 AHYPO_018269 AHYPO_018271 AHYPO_018276
AHYPO_018286 AHYPO_018296 AHYPO_018309 AHYPO_018314 AHYPO_018318 AHYPO_018337 AHYPO_018348 AHYPO_018353 AHYPO_018355 AHYPO_018358 AHYPO_018359 AHYPO_018360 AHYPO_018361 AHYPO_018367 AHYPO_018368 AHYPO_018369 AHYPO_018370 AHYPO_018380 AHYPO_018383 AHYPO_018391 AHYPO_018393 AHYPO_018394 AHYPO_018396 AHYPO_018402 AHYPO_018406
AHYPO_018407 AHYPO_018411 AHYPO_018428 AHYPO_018436 AHYPO_018438 AHYPO_018439 AHYPO_018441 AHYPO_018442 AHYPO_018445 AHYPO_018451 AHYPO_018461 AHYPO_018462 AHYPO_018465 AHYPO_018468 AHYPO_018487 AHYPO_018491 AHYPO_018495 AHYPO_018500 AHYPO_018512 AHYPO_018523 AHYPO_018524 AHYPO_018530 AHYPO_018531 AHYPO_018539 AHYPO_018552
AHYPO_018560 AHYPO_018564 AHYPO_018571 AHYPO_018581 AHYPO_018593 AHYPO_018594 AHYPO_018598 AHYPO_018602 AHYPO_018609 AHYPO_018611 AHYPO_018612 AHYPO_018613 AHYPO_018614 AHYPO_018620 AHYPO_018623 AHYPO_018626 AHYPO_018630 AHYPO_018633 AHYPO_018636 AHYPO_018637 AHYPO_018639 AHYPO_018643 AHYPO_018647 AHYPO_018655 AHYPO_018660
AHYPO_018663 AHYPO_018666 AHYPO_018675 AHYPO_018677 AHYPO_018678 AHYPO_018680 AHYPO_018694 AHYPO_018704 AHYPO_018706 AHYPO_018717 AHYPO_018723 AHYPO_018724 AHYPO_018725 AHYPO_018727 AHYPO_018732 AHYPO_018734 AHYPO_018735 AHYPO_018736 AHYPO_018737 AHYPO_018742 AHYPO_018746 AHYPO_018757 AHYPO_018759 AHYPO_018760 AHYPO_018761
AHYPO_018766 AHYPO_018767 AHYPO_018775 AHYPO_018779 AHYPO_018785 AHYPO_018787 AHYPO_018792 AHYPO_018795 AHYPO_018801 AHYPO_018807 AHYPO_018808 AHYPO_018813 AHYPO_018814 AHYPO_018819 AHYPO_018823 AHYPO_018830 AHYPO_018835 AHYPO_018837 AHYPO_018852 AHYPO_018854 AHYPO_018856 AHYPO_018860 AHYPO_018862 AHYPO_018863 AHYPO_018864
AHYPO_018872 AHYPO_018873 AHYPO_018889 AHYPO_018895 AHYPO_018901 AHYPO_018909 AHYPO_018911 AHYPO_018914 AHYPO_018915 AHYPO_018917 AHYPO_018919 AHYPO_018923 AHYPO_018925 AHYPO_018934 AHYPO_018935 AHYPO_018946 AHYPO_018947 AHYPO_018952 AHYPO_018962 AHYPO_018967 AHYPO_018973 AHYPO_018984 AHYPO_018986 AHYPO_018995 AHYPO_018996
AHYPO_018998 AHYPO_019000 AHYPO_019003 AHYPO_019009 AHYPO_019015 AHYPO_019020 AHYPO_019027 AHYPO_019030 AHYPO_019034 AHYPO_019052 AHYPO_019054 AHYPO_019055 AHYPO_019060 AHYPO_019061 AHYPO_019062 AHYPO_019063 AHYPO_019067 AHYPO_019069 AHYPO_019071 AHYPO_019077 AHYPO_019078 AHYPO_019083 AHYPO_019084 AHYPO_019094 AHYPO_019096
AHYPO_019104 AHYPO_019107 AHYPO_019109 AHYPO_019116 AHYPO_019120 AHYPO_019121 AHYPO_019122 AHYPO_019123 AHYPO_019132 AHYPO_019136 AHYPO_019145 AHYPO_019149 AHYPO_019151 AHYPO_019155 AHYPO_019166 AHYPO_019168 AHYPO_019172 AHYPO_019173 AHYPO_019176 AHYPO_019179 AHYPO_019186 AHYPO_019188 AHYPO_019190 AHYPO_019192 AHYPO_019197
AHYPO_019202 AHYPO_019206 AHYPO_019213 AHYPO_019216 AHYPO_019223 AHYPO_019224 AHYPO_019227 AHYPO_019236 AHYPO_019237 AHYPO_019239 AHYPO_019241 AHYPO_019242 AHYPO_019247 AHYPO_019248 AHYPO_019250 AHYPO_019254 AHYPO_019255 AHYPO_019256 AHYPO_019264 AHYPO_019265 AHYPO_019266 AHYPO_019272 AHYPO_019273 AHYPO_019277 AHYPO_019280
AHYPO_019282 AHYPO_019296 AHYPO_019297 AHYPO_019305 AHYPO_019310 AHYPO_019313 AHYPO_019327 AHYPO_019331 AHYPO_019337 AHYPO_019338 AHYPO_019341 AHYPO_019342 AHYPO_019343 AHYPO_019351 AHYPO_019353 AHYPO_019363 AHYPO_019364 AHYPO_019366 AHYPO_019367 AHYPO_019370 AHYPO_019371 AHYPO_019383 AHYPO_019388 AHYPO_019389 AHYPO_019390
AHYPO_019392 AHYPO_019393 AHYPO_019395 AHYPO_019414 AHYPO_019417 AHYPO_019421 AHYPO_019428 AHYPO_019432 AHYPO_019434 AHYPO_019438 AHYPO_019441 AHYPO_019446 AHYPO_019461 AHYPO_019467 AHYPO_019478 AHYPO_019489 AHYPO_019507 AHYPO_019508 AHYPO_019516 AHYPO_019525 AHYPO_019526 AHYPO_019531 AHYPO_019532 AHYPO_019537 AHYPO_019540
AHYPO_019541 AHYPO_019544 AHYPO_019550 AHYPO_019555 AHYPO_019556 AHYPO_019558 AHYPO_019562 AHYPO_019570 AHYPO_019572 AHYPO_019579 AHYPO_019582 AHYPO_019584 AHYPO_019592 AHYPO_019593 AHYPO_019595 AHYPO_019599 AHYPO_019605 AHYPO_019609 AHYPO_019616 AHYPO_019618 AHYPO_019628 AHYPO_019633 AHYPO_019636 AHYPO_019638 AHYPO_019639
AHYPO_019649 AHYPO_019657 AHYPO_019672 AHYPO_019684 AHYPO_019685 AHYPO_019687 AHYPO_019691 AHYPO_019692 AHYPO_019693 AHYPO_019701 AHYPO_019704 AHYPO_019706 AHYPO_019707 AHYPO_019716 AHYPO_019717 AHYPO_019730 AHYPO_019731 AHYPO_019732 AHYPO_019736 AHYPO_019738 AHYPO_019739 AHYPO_019746 AHYPO_019748 AHYPO_019759 AHYPO_019761
AHYPO_019765 AHYPO_019766 AHYPO_019768 AHYPO_019771 AHYPO_019773 AHYPO_019780 AHYPO_019786 AHYPO_019789 AHYPO_019805 AHYPO_019806 AHYPO_019807 AHYPO_019811 AHYPO_019813 AHYPO_019827 AHYPO_019831 AHYPO_019838 AHYPO_019852 AHYPO_019858 AHYPO_019863 AHYPO_019866 AHYPO_019868 AHYPO_019869 AHYPO_019879 AHYPO_019891 AHYPO_019895
AHYPO_019901 AHYPO_019907 AHYPO_019910 AHYPO_019918 AHYPO_019922 AHYPO_019931 AHYPO_019946 AHYPO_019956 AHYPO_019961 AHYPO_019963 AHYPO_019973 AHYPO_019976 AHYPO_019983 AHYPO_019984 AHYPO_019993 AHYPO_019998 AHYPO_019999 AHYPO_020001 AHYPO_020002 AHYPO_020008 AHYPO_020015 AHYPO_020024 AHYPO_020025 AHYPO_020026 AHYPO_020027
AHYPO_020028 AHYPO_020030 AHYPO_020031 AHYPO_020044 AHYPO_020045 AHYPO_020057 AHYPO_020058 AHYPO_020086 AHYPO_020097 AHYPO_020104 AHYPO_020111 AHYPO_020116 AHYPO_020119 AHYPO_020121 AHYPO_020122 AHYPO_020136 AHYPO_020137 AHYPO_020152 AHYPO_020156 AHYPO_020157 AHYPO_020159 AHYPO_020163 AHYPO_020177 AHYPO_020182 AHYPO_020189
AHYPO_020191 AHYPO_020192 AHYPO_020193 AHYPO_020194 AHYPO_020206 AHYPO_020222 AHYPO_020234 AHYPO_020235 AHYPO_020236 AHYPO_020240 AHYPO_020252 AHYPO_020256 AHYPO_020257 AHYPO_020260 AHYPO_020267 AHYPO_020268 AHYPO_020283 AHYPO_020287 AHYPO_020302 AHYPO_020304 AHYPO_020307 AHYPO_020308 AHYPO_020310 AHYPO_020315 AHYPO_020321
AHYPO_020323 AHYPO_020334 AHYPO_020337 AHYPO_020341 AHYPO_020344 AHYPO_020346 AHYPO_020361 AHYPO_020363 AHYPO_020369 AHYPO_020376 AHYPO_020378 AHYPO_020389 AHYPO_020390 AHYPO_020400 AHYPO_020404 AHYPO_020407 AHYPO_020409 AHYPO_020411 AHYPO_020416 AHYPO_020428 AHYPO_020432 AHYPO_020446 AHYPO_020448 AHYPO_020449 AHYPO_020452
AHYPO_020458 AHYPO_020459 AHYPO_020464 AHYPO_020466 AHYPO_020470 AHYPO_020471 AHYPO_020481 AHYPO_020483 AHYPO_020485 AHYPO_020502 AHYPO_020503 AHYPO_020504 AHYPO_020509 AHYPO_020513 AHYPO_020517 AHYPO_020518 AHYPO_020520 AHYPO_020528 AHYPO_020532 AHYPO_020533 AHYPO_020542 AHYPO_020546 AHYPO_020547 AHYPO_020549 AHYPO_020551
AHYPO_020552 AHYPO_020553 AHYPO_020557 AHYPO_020558 AHYPO_020563 AHYPO_020576 AHYPO_020577 AHYPO_020578 AHYPO_020588 AHYPO_020590 AHYPO_020591 AHYPO_020593 AHYPO_020597 AHYPO_020602 AHYPO_020603 AHYPO_020606 AHYPO_020621 AHYPO_020628 AHYPO_020631 AHYPO_020640 AHYPO_020643 AHYPO_020650 AHYPO_020652 AHYPO_020654 AHYPO_020656
AHYPO_020660 AHYPO_020667 AHYPO_020699 AHYPO_020704 AHYPO_020705 AHYPO_020710 AHYPO_020714 AHYPO_020715 AHYPO_020716 AHYPO_020721 AHYPO_020729 AHYPO_020730 AHYPO_020735 AHYPO_020747 AHYPO_020748 AHYPO_020753 AHYPO_020756 AHYPO_020758 AHYPO_020761 AHYPO_020763 AHYPO_020770 AHYPO_020772 AHYPO_020781 AHYPO_020787 AHYPO_020788
AHYPO_020791 AHYPO_020796 AHYPO_020797 AHYPO_020798 AHYPO_020800 AHYPO_020806 AHYPO_020808 AHYPO_020811 AHYPO_020812 AHYPO_020814 AHYPO_020819 AHYPO_020820 AHYPO_020821 AHYPO_020831 AHYPO_020836 AHYPO_020837 AHYPO_020842 AHYPO_020843 AHYPO_020844 AHYPO_020845 AHYPO_020849 AHYPO_020850 AHYPO_020853 AHYPO_020858 AHYPO_020862
AHYPO_020873 AHYPO_020877 AHYPO_020879 AHYPO_020880 AHYPO_020882 AHYPO_020899 AHYPO_020900 AHYPO_020905 AHYPO_020908 AHYPO_020915 AHYPO_020916 AHYPO_020919 AHYPO_020921 AHYPO_020923 AHYPO_020932 AHYPO_020940 AHYPO_020944 AHYPO_020952 AHYPO_020954 AHYPO_020955 AHYPO_020959 AHYPO_020961 AHYPO_020962 AHYPO_020965 AHYPO_020967
AHYPO_020971 AHYPO_020974 AHYPO_020976 AHYPO_020987 AHYPO_020988 AHYPO_021000 AHYPO_021013 AHYPO_021017 AHYPO_021018 AHYPO_021020 AHYPO_021024 AHYPO_021025 AHYPO_021035 AHYPO_021040 AHYPO_021041 AHYPO_021056 AHYPO_021057 AHYPO_021062 AHYPO_021068 AHYPO_021077 AHYPO_021080 AHYPO_021086 AHYPO_021106 AHYPO_021123 AHYPO_021124
AHYPO_021135 AHYPO_021136 AHYPO_021137 AHYPO_021138 AHYPO_021143 AHYPO_021151 AHYPO_021162 AHYPO_021177 AHYPO_021181 AHYPO_021188 AHYPO_021197 AHYPO_021201 AHYPO_021214 AHYPO_021216 AHYPO_021236 AHYPO_021242 AHYPO_021248 AHYPO_021251 AHYPO_021257 AHYPO_021264 AHYPO_021265 AHYPO_021270 AHYPO_021272 AHYPO_021281 AHYPO_021283
AHYPO_021286 AHYPO_021287 AHYPO_021288 AHYPO_021289 AHYPO_021292 AHYPO_021293 AHYPO_021294 AHYPO_021299 AHYPO_021301 AHYPO_021305 AHYPO_021307 AHYPO_021316 AHYPO_021328 AHYPO_021333 AHYPO_021336 AHYPO_021345 AHYPO_021347 AHYPO_021357 AHYPO_021360 AHYPO_021362 AHYPO_021373 AHYPO_021376 AHYPO_021379 AHYPO_021384 AHYPO_021393
AHYPO_021394 AHYPO_021396 AHYPO_021401 AHYPO_021406 AHYPO_021408 AHYPO_021411 AHYPO_021424 AHYPO_021435 AHYPO_021445 AHYPO_021453 AHYPO_021456 AHYPO_021465 AHYPO_021479 AHYPO_021483 AHYPO_021490 AHYPO_021494 AHYPO_021498 AHYPO_021508 AHYPO_021515 AHYPO_021518 AHYPO_021521 AHYPO_021523 AHYPO_021524 AHYPO_021530 AHYPO_021534
AHYPO_021535 AHYPO_021538 AHYPO_021542 AHYPO_021546 AHYPO_021548 AHYPO_021554 AHYPO_021556 AHYPO_021560 AHYPO_021562 AHYPO_021563 AHYPO_021569 AHYPO_021570 AHYPO_021574 AHYPO_021577 AHYPO_021591 AHYPO_021598 AHYPO_021605 AHYPO_021625 AHYPO_021629 AHYPO_021630 AHYPO_021631 AHYPO_021633 AHYPO_021634 AHYPO_021636 AHYPO_021642
AHYPO_021643 AHYPO_021645 AHYPO_021652 AHYPO_021656 AHYPO_021658 AHYPO_021661 AHYPO_021662 AHYPO_021664 AHYPO_021665 AHYPO_021670 AHYPO_021678 AHYPO_021688 AHYPO_021689 AHYPO_021712 AHYPO_021745 AHYPO_021760 AHYPO_021765 AHYPO_021766 AHYPO_021780 AHYPO_021785 AHYPO_021790 AHYPO_021794 AHYPO_021796 AHYPO_021797 AHYPO_021800
AHYPO_021804 AHYPO_021805 AHYPO_021837 AHYPO_021851 AHYPO_021861 AHYPO_021873 AHYPO_021883 AHYPO_021890 AHYPO_021891 AHYPO_021902 AHYPO_021903 AHYPO_021904 AHYPO_021905 AHYPO_021909 AHYPO_021911 AHYPO_021918 AHYPO_021924 AHYPO_021926 AHYPO_021927 AHYPO_021929 AHYPO_021931 AHYPO_021934 AHYPO_021948 AHYPO_021951 AHYPO_021955
AHYPO_021956 AHYPO_021958 AHYPO_021972 AHYPO_021977 AHYPO_021978 AHYPO_021982 AHYPO_021983 AHYPO_021986 AHYPO_021992 AHYPO_021993 AHYPO_021995 AHYPO_021997 AHYPO_022006 AHYPO_022010 AHYPO_022014 AHYPO_022023 AHYPO_022024 AHYPO_022025 AHYPO_022028 AHYPO_022030 AHYPO_022043 AHYPO_022044 AHYPO_022051 AHYPO_022052 AHYPO_022069
AHYPO_022070 AHYPO_022071 AHYPO_022076 AHYPO_022077 AHYPO_022078 AHYPO_022085 AHYPO_022090 AHYPO_022097 AHYPO_022098 AHYPO_022102 AHYPO_022106 AHYPO_022110 AHYPO_022117 AHYPO_022118 AHYPO_022119 AHYPO_022120 AHYPO_022121 AHYPO_022127 AHYPO_022129 AHYPO_022132 AHYPO_022133 AHYPO_022135 AHYPO_022136 AHYPO_022149 AHYPO_022150
AHYPO_022154 AHYPO_022161 AHYPO_022164 AHYPO_022173 AHYPO_022174 AHYPO_022175 AHYPO_022179 AHYPO_022187 AHYPO_022192 AHYPO_022194 AHYPO_022195 AHYPO_022207 AHYPO_022208 AHYPO_022209 AHYPO_022217 AHYPO_022219 AHYPO_022227 AHYPO_022229 AHYPO_022235 AHYPO_022246 AHYPO_022247 AHYPO_022248 AHYPO_022256 AHYPO_022262 AHYPO_022268
AHYPO_022289 AHYPO_022291 AHYPO_022304 AHYPO_022307 AHYPO_022311 AHYPO_022326 AHYPO_022336 AHYPO_022341 AHYPO_022342 AHYPO_022343 AHYPO_022345 AHYPO_022362 AHYPO_022363 AHYPO_022365 AHYPO_022366 AHYPO_022369 AHYPO_022370 AHYPO_022373 AHYPO_022374 AHYPO_022376 AHYPO_022386 AHYPO_022388 AHYPO_022394 AHYPO_022395 AHYPO_022398
AHYPO_022403 AHYPO_022408 AHYPO_022411 AHYPO_022415 AHYPO_022418 AHYPO_022420 AHYPO_022422 AHYPO_022432 AHYPO_022435 AHYPO_022448 AHYPO_022451 AHYPO_022459 AHYPO_022467 AHYPO_022470 AHYPO_022475 AHYPO_022480 AHYPO_022488 AHYPO_022492 AHYPO_022504 AHYPO_022505 AHYPO_022512 AHYPO_022525 AHYPO_022529 AHYPO_022530 AHYPO_022534
AHYPO_022535 AHYPO_022536 AHYPO_022537 AHYPO_022545 AHYPO_022557 AHYPO_022571 AHYPO_022572 AHYPO_022574 AHYPO_022577 AHYPO_022579 AHYPO_022589 AHYPO_022590 AHYPO_022592 AHYPO_022595 AHYPO_022600 AHYPO_022607 AHYPO_022618 AHYPO_022626 AHYPO_022633 AHYPO_022643 AHYPO_022659 AHYPO_022669 AHYPO_022673 AHYPO_022675 AHYPO_022698
AHYPO_022702 AHYPO_022706 AHYPO_022709 AHYPO_022721 AHYPO_022738 AHYPO_022741 AHYPO_022749 AHYPO_022750 AHYPO_022756 AHYPO_022760 AHYPO_022762 AHYPO_022767 AHYPO_022770 AHYPO_022780 AHYPO_022784 AHYPO_022790 AHYPO_022793 AHYPO_022795 AHYPO_022800 AHYPO_022804 AHYPO_022810 AHYPO_022815 AHYPO_022820 AHYPO_022822 AHYPO_022831
AHYPO_022836 AHYPO_022847 AHYPO_022861 AHYPO_022862 AHYPO_022863 AHYPO_022865 AHYPO_022867 AHYPO_022869 AHYPO_022877 AHYPO_022881 AHYPO_022890 AHYPO_022896 AHYPO_022903 AHYPO_022907 AHYPO_022912 AHYPO_022913 AHYPO_022915 AHYPO_022923 AHYPO_022930 AHYPO_022935 AHYPO_022936 AHYPO_022953 AHYPO_022956 AHYPO_022960 AHYPO_022965
AHYPO_022966 AHYPO_022968 AHYPO_022969 AHYPO_022971 AHYPO_022985 AHYPO_022996 AHYPO_023029 AHYPO_023038
